Glycolysis / Gluconeogenesis in Paraburkholderia fungorum
Subsystem of Paraburkholderia_fungorum_MAG_04__testmultiplegenomes_RAST_fbamodel_SEED_model (TheMEMOLab/SalmonMicrobialGenomeAtlas_SMGA), a genome-scale metabolic model of Paraburkholderia fungorum. It holds 18 reactions and 61 genes.
The model file names no subsystems; reactions are grouped by the subsystem or pathway that their identifiers have in BiGG, VMH, KEGG or MetaCyc, so a group may be only a fragment of its pathway.

1. D-Glyceraldehyde-3-phosphate:NAD+ oxidoreductase(phosphorylating), EC 1.2.1.12, 1.2.1.59
   NAD + Phosphate + Glyceraldehyde3-phosphate ⇌ NADH + H+ + 1,3-Bisphospho-D-glycerate  (cytosol_0)
   Genes: Paraburkholderia_fungorum_MAG_04__testmultiplegenomes.RAST.CDS.6009

2. ATP:3-phospho-D-glycerate 1-phosphotransferase, EC 2.7.2.3
   ATP + 3-Phosphoglycerate ⇌ ADP + 1,3-Bisphospho-D-glycerate  (cytosol_0)
   Genes: Paraburkholderia_fungorum_MAG_04__testmultiplegenomes.RAST.CDS.5882

3. GTP oxaloacetate carboxy lyase adding GTPphosphoenolpyruvate forming, EC 4.1.1.32
   Oxaloacetate + GTP → CO2 + GDP + Phosphoenolpyruvate  (cytosol_0)
   Genes: Paraburkholderia_fungorum_MAG_04__testmultiplegenomes.RAST.CDS.408

4. ATP pyruvate 2 O phosphotransferase, EC 2.7.1.40
   ADP + Phosphoenolpyruvate + H+ → ATP + Pyruvate  (cytosol_0)
   Genes: Paraburkholderia_fungorum_MAG_04__testmultiplegenomes.RAST.CDS.1696 or Paraburkholderia_fungorum_MAG_04__testmultiplegenomes.RAST.CDS.5881

5. (S)-Lactate:NAD+ oxidoreductase, EC 1.1.1.27
   NAD + L-Lactate ⇌ NADH + Pyruvate + H+  (cytosol_0)
   Genes: Paraburkholderia_fungorum_MAG_04__testmultiplegenomes.RAST.CDS.7315 or Paraburkholderia_fungorum_MAG_04__testmultiplegenomes.RAST.CDS.6572 or Paraburkholderia_fungorum_MAG_04__testmultiplegenomes.RAST.CDS.7596

6. pyruvate thiamin diphosphate acetaldehydetransferase decarboxylating, EC 1.2.4.1, 2.2.1.6, 4.1.1.1
   Pyruvate + TPP + H+ → CO2 + 2-Hydroxyethyl-ThPP  (cytosol_0)
   Genes: (Paraburkholderia_fungorum_MAG_04__testmultiplegenomes.RAST.CDS.2854 and Paraburkholderia_fungorum_MAG_04__testmultiplegenomes.RAST.CDS.2853) or Paraburkholderia_fungorum_MAG_04__testmultiplegenomes.RAST.CDS.2246

7. 2-(alpha-Hydroxyethyl)thiamine diphosphate:lipoamide, EC 1.2.4.1
   Lipoamide + 2-Hydroxyethyl-ThPP → TPP + S-Acetyldihydrolipoamide  (cytosol_0)
   Genes: Paraburkholderia_fungorum_MAG_04__testmultiplegenomes.RAST.CDS.2246

8. acetyl-CoA:enzyme N6-(dihydrolipoyl)lysine S-acetyltransferase, EC 2.3.1.12
   CoA + S-Acetyldihydrolipoamide → Acetyl-CoA + Dihydrolipoamide  (cytosol_0)
   Genes: Paraburkholderia_fungorum_MAG_04__testmultiplegenomes.RAST.CDS.2245

9. Acetate:CoA ligase (ADP-forming), EC 6.2.1.13
   ADP + Phosphate + Acetyl-CoA → ATP + CoA + Acetate  (cytosol_0)
   Genes: Paraburkholderia_fungorum_MAG_04__testmultiplegenomes.RAST.CDS.5280

10. Acetate:CoA ligase (AMP-forming), EC 6.2.1.1
   ATP + CoA + Acetate → PPi + AMP + Acetyl-CoA + H+  (cytosol_0)
   Genes: Paraburkholderia_fungorum_MAG_04__testmultiplegenomes.RAST.CDS.3258 or Paraburkholderia_fungorum_MAG_04__testmultiplegenomes.RAST.CDS.2645 or Paraburkholderia_fungorum_MAG_04__testmultiplegenomes.RAST.CDS.5786 or Paraburkholderia_fungorum_MAG_04__testmultiplegenomes.RAST.CDS.7599

11. 2 phospho D glycerate hydro lyase phosphoenolpyruvate forming, EC 4.2.1.11
   2-Phospho-D-glycerate ⇌ H2O + Phosphoenolpyruvate  (cytosol_0)
   Genes: Paraburkholderia_fungorum_MAG_04__testmultiplegenomes.RAST.CDS.7427 or Paraburkholderia_fungorum_MAG_04__testmultiplegenomes.RAST.CDS.7428 or Paraburkholderia_fungorum_MAG_04__testmultiplegenomes.RAST.CDS.2125

12. beta-D-Glucose 6-phosphate ketol-isomerase, EC 5.3.1.9
   beta-D-Glucose 6-phosphate ⇌ D-fructose-6-phosphate  (cytosol_0)
   Genes: Paraburkholderia_fungorum_MAG_04__testmultiplegenomes.RAST.CDS.2626

13. D glyceraldehyde 3 phosphate aldose ketose isomerase, EC 5.3.1.1
   Glyceraldehyde3-phosphate ⇌ Glycerone-phosphate  (cytosol_0)
   Genes: Paraburkholderia_fungorum_MAG_04__testmultiplegenomes.RAST.CDS.2840

14. 2-Phospho-D-glycerate 2,3-phosphomutase, EC 5.4.2.1, 5.4.2.11, 5.4.2.12
   2-Phospho-D-glycerate ⇌ 3-Phosphoglycerate  (cytosol_0)
   Genes: Paraburkholderia_fungorum_MAG_04__testmultiplegenomes.RAST.CDS.7457 or Paraburkholderia_fungorum_MAG_04__testmultiplegenomes.RAST.CDS.6366 or Paraburkholderia_fungorum_MAG_04__testmultiplegenomes.RAST.CDS.6682

15. Ethanol:NAD+ oxidoreductase, EC 1.1.1.1, 1.1.1.71
   NAD + Ethanol ⇌ NADH + H+ + Acetaldehyde  (cytosol_0)
   Genes: (Paraburkholderia_fungorum_MAG_04__testmultiplegenomes.RAST.CDS.3464 or Paraburkholderia_fungorum_MAG_04__testmultiplegenomes.RAST.CDS.9427 or Paraburkholderia_fungorum_MAG_04__testmultiplegenomes.RAST.CDS.7910 or Paraburkholderia_fungorum_MAG_04__testmultiplegenomes.RAST.CDS.1562 or Paraburkholderia_fungorum_MAG_04__testmultiplegenomes.RAST.CDS.8596 or Paraburkholderia_fungorum_MAG_04__testmultiplegenomes.RAST.CDS.9193 or Paraburkholderia_fungorum_MAG_04__testmultiplegenomes.RAST.CDS.6507 or Paraburkholderia_fungorum_MAG_04__testmultiplegenomes.RAST.CDS.7587 or Paraburkholderia_fungorum_MAG_04__testmultiplegenomes.RAST.CDS.2659 or Paraburkholderia_fungorum_MAG_04__testmultiplegenomes.RAST.CDS.6672) or Paraburkholderia_fungorum_MAG_04__testmultiplegenomes.RAST.CDS.4578 or (Paraburkholderia_fungorum_MAG_04__testmultiplegenomes.RAST.CDS.3682 or Paraburkholderia_fungorum_MAG_04__testmultiplegenomes.RAST.CDS.6653)

16. Acetaldehyde:NAD+ oxidoreductase, EC 1.2.1.3, 1.2.1.5
   H2O + NAD + Acetaldehyde → NADH + Acetate + 2 H+  (cytosol_0)
   Genes: Paraburkholderia_fungorum_MAG_04__testmultiplegenomes.RAST.CDS.8922 or Paraburkholderia_fungorum_MAG_04__testmultiplegenomes.RAST.CDS.8610 or Paraburkholderia_fungorum_MAG_04__testmultiplegenomes.RAST.CDS.5557 or Paraburkholderia_fungorum_MAG_04__testmultiplegenomes.RAST.CDS.8230 or Paraburkholderia_fungorum_MAG_04__testmultiplegenomes.RAST.CDS.6962 or Paraburkholderia_fungorum_MAG_04__testmultiplegenomes.RAST.CDS.6901 or Paraburkholderia_fungorum_MAG_04__testmultiplegenomes.RAST.CDS.4758 or Paraburkholderia_fungorum_MAG_04__testmultiplegenomes.RAST.CDS.8595 or Paraburkholderia_fungorum_MAG_04__testmultiplegenomes.RAST.CDS.4759 or Paraburkholderia_fungorum_MAG_04__testmultiplegenomes.RAST.CDS.3885 or Paraburkholderia_fungorum_MAG_04__testmultiplegenomes.RAST.CDS.6695 or Paraburkholderia_fungorum_MAG_04__testmultiplegenomes.RAST.CDS.9377 or Paraburkholderia_fungorum_MAG_04__testmultiplegenomes.RAST.CDS.8341 or Paraburkholderia_fungorum_MAG_04__testmultiplegenomes.RAST.CDS.6636 or Paraburkholderia_fungorum_MAG_04__testmultiplegenomes.RAST.CDS.2674 or Paraburkholderia_fungorum_MAG_04__testmultiplegenomes.RAST.CDS.1396 or Paraburkholderia_fungorum_MAG_04__testmultiplegenomes.RAST.CDS.6506 or Paraburkholderia_fungorum_MAG_04__testmultiplegenomes.RAST.CDS.2964 or Paraburkholderia_fungorum_MAG_04__testmultiplegenomes.RAST.CDS.5446 or Paraburkholderia_fungorum_MAG_04__testmultiplegenomes.RAST.CDS.2532

17. Acetaldehyde:NADP+ oxidoreductase, EC 1.2.1.3, 1.2.1.4, 1.2.1.5
   H2O + NADP + Acetaldehyde → NADPH + Acetate + 2 H+  (cytosol_0)
   Genes: Paraburkholderia_fungorum_MAG_04__testmultiplegenomes.RAST.CDS.4490 or Paraburkholderia_fungorum_MAG_04__testmultiplegenomes.RAST.CDS.9241

18. alpha-D-Glucose 1-phosphate 1,6-phosphomutase, EC 5.4.2.2, 5.4.2.5
   Glucose-1-phosphate ⇌ D-glucose-6-phosphate  (cytosol_0)
   Genes: Paraburkholderia_fungorum_MAG_04__testmultiplegenomes.RAST.CDS.487

Genes: Paraburkholderia_fungorum_MAG_04__testmultiplegenomes.RAST.CDS.2246, Paraburkholderia_fungorum_MAG_04__testmultiplegenomes.RAST.CDS.5280, Paraburkholderia_fungorum_MAG_04__testmultiplegenomes.RAST.CDS.1696, Paraburkholderia_fungorum_MAG_04__testmultiplegenomes.RAST.CDS.5881, Paraburkholderia_fungorum_MAG_04__testmultiplegenomes.RAST.CDS.6009, Paraburkholderia_fungorum_MAG_04__testmultiplegenomes.RAST.CDS.8922, Paraburkholderia_fungorum_MAG_04__testmultiplegenomes.RAST.CDS.8610, Paraburkholderia_fungorum_MAG_04__testmultiplegenomes.RAST.CDS.5557, Paraburkholderia_fungorum_MAG_04__testmultiplegenomes.RAST.CDS.8230, Paraburkholderia_fungorum_MAG_04__testmultiplegenomes.RAST.CDS.6962, Paraburkholderia_fungorum_MAG_04__testmultiplegenomes.RAST.CDS.6901, Paraburkholderia_fungorum_MAG_04__testmultiplegenomes.RAST.CDS.4758, Paraburkholderia_fungorum_MAG_04__testmultiplegenomes.RAST.CDS.8595, Paraburkholderia_fungorum_MAG_04__testmultiplegenomes.RAST.CDS.4759, Paraburkholderia_fungorum_MAG_04__testmultiplegenomes.RAST.CDS.3885, Paraburkholderia_fungorum_MAG_04__testmultiplegenomes.RAST.CDS.6695, Paraburkholderia_fungorum_MAG_04__testmultiplegenomes.RAST.CDS.9377, Paraburkholderia_fungorum_MAG_04__testmultiplegenomes.RAST.CDS.8341, Paraburkholderia_fungorum_MAG_04__testmultiplegenomes.RAST.CDS.6636, Paraburkholderia_fungorum_MAG_04__testmultiplegenomes.RAST.CDS.2674, Paraburkholderia_fungorum_MAG_04__testmultiplegenomes.RAST.CDS.1396, Paraburkholderia_fungorum_MAG_04__testmultiplegenomes.RAST.CDS.6506, Paraburkholderia_fungorum_MAG_04__testmultiplegenomes.RAST.CDS.2964, Paraburkholderia_fungorum_MAG_04__testmultiplegenomes.RAST.CDS.5446, Paraburkholderia_fungorum_MAG_04__testmultiplegenomes.RAST.CDS.2532, Paraburkholderia_fungorum_MAG_04__testmultiplegenomes.RAST.CDS.408, Paraburkholderia_fungorum_MAG_04__testmultiplegenomes.RAST.CDS.2626, Paraburkholderia_fungorum_MAG_04__testmultiplegenomes.RAST.CDS.7315, Paraburkholderia_fungorum_MAG_04__testmultiplegenomes.RAST.CDS.6572, Paraburkholderia_fungorum_MAG_04__testmultiplegenomes.RAST.CDS.7596, Paraburkholderia_fungorum_MAG_04__testmultiplegenomes.RAST.CDS.2840, Paraburkholderia_fungorum_MAG_04__testmultiplegenomes.RAST.CDS.2245, Paraburkholderia_fungorum_MAG_04__testmultiplegenomes.RAST.CDS.5882, Paraburkholderia_fungorum_MAG_04__testmultiplegenomes.RAST.CDS.7457, Paraburkholderia_fungorum_MAG_04__testmultiplegenomes.RAST.CDS.6366, Paraburkholderia_fungorum_MAG_04__testmultiplegenomes.RAST.CDS.6682, Paraburkholderia_fungorum_MAG_04__testmultiplegenomes.RAST.CDS.3464, Paraburkholderia_fungorum_MAG_04__testmultiplegenomes.RAST.CDS.9427, Paraburkholderia_fungorum_MAG_04__testmultiplegenomes.RAST.CDS.7910, Paraburkholderia_fungorum_MAG_04__testmultiplegenomes.RAST.CDS.1562, Paraburkholderia_fungorum_MAG_04__testmultiplegenomes.RAST.CDS.8596, Paraburkholderia_fungorum_MAG_04__testmultiplegenomes.RAST.CDS.9193, Paraburkholderia_fungorum_MAG_04__testmultiplegenomes.RAST.CDS.6507, Paraburkholderia_fungorum_MAG_04__testmultiplegenomes.RAST.CDS.7587, Paraburkholderia_fungorum_MAG_04__testmultiplegenomes.RAST.CDS.2659, Paraburkholderia_fungorum_MAG_04__testmultiplegenomes.RAST.CDS.6672, Paraburkholderia_fungorum_MAG_04__testmultiplegenomes.RAST.CDS.4578, Paraburkholderia_fungorum_MAG_04__testmultiplegenomes.RAST.CDS.3682, Paraburkholderia_fungorum_MAG_04__testmultiplegenomes.RAST.CDS.6653, Paraburkholderia_fungorum_MAG_04__testmultiplegenomes.RAST.CDS.2854, Paraburkholderia_fungorum_MAG_04__testmultiplegenomes.RAST.CDS.2853, Paraburkholderia_fungorum_MAG_04__testmultiplegenomes.RAST.CDS.7427, Paraburkholderia_fungorum_MAG_04__testmultiplegenomes.RAST.CDS.7428, Paraburkholderia_fungorum_MAG_04__testmultiplegenomes.RAST.CDS.2125, Paraburkholderia_fungorum_MAG_04__testmultiplegenomes.RAST.CDS.3258, Paraburkholderia_fungorum_MAG_04__testmultiplegenomes.RAST.CDS.2645, Paraburkholderia_fungorum_MAG_04__testmultiplegenomes.RAST.CDS.5786, Paraburkholderia_fungorum_MAG_04__testmultiplegenomes.RAST.CDS.7599, Paraburkholderia_fungorum_MAG_04__testmultiplegenomes.RAST.CDS.4490, Paraburkholderia_fungorum_MAG_04__testmultiplegenomes.RAST.CDS.9241, Paraburkholderia_fungorum_MAG_04__testmultiplegenomes.RAST.CDS.487